Methylglyoxal degradation in Thermomonas carbonis

Class: Secondary metabolite metabolism. Proteins placed by automatic annotation (unreviewed entries).

Sub-pathway: (R)-lactate from methylglyoxal
Step 2 of 2: hydroxyacylglutathione hydrolase (EC 3.1.2.6). Genes: gloB (H9L16_10415, A0A7G9SMN7)
  an S-(2-hydroxyacyl)glutathione + H2O = a 2-hydroxy carboxylate + glutathione + H(+) [RHEA:21864]
